Organism: Brassica rapa. Proteins placed by automatic annotation (unreviewed entries).

Sub-pathway: UMP from uridine
Step 1 of 1: uridine/cytidine kinase (EC 2.7.1.48). Genes: Bra030832 (M4EPW1), Bra039077 (M4FDA7), Bra025256 (A0A3P5Z8C4), BRAPAZ1V2_A09P03270.2 (A0A8D9FVU8), BRAPAZ1V2_A01P18080.2 (A0A8D9GVU0), BRAPAZ1V2_A08P00320.2 (A0A8D9M2X9)
  uridine + ATP = UMP + ADP + H(+) [RHEA:16825]
  cytidine + ATP = CMP + ADP + H(+) [RHEA:24674]
Step 1 of 1: uridine/cytidine kinase (EC 2.7.1.48). Genes: Bra002854 (M4CF72), Bra025537 (M4E9T1), Bra026427 (M4ECB8), BRAPAZ1V2_A04P15330.2 (A0A397ZKN3), Bra032986 (A0A3P6ADK6)
  cytidine + ATP = CMP + ADP + H(+) [RHEA:24674]
  uridine + ATP = UMP + ADP + H(+) [RHEA:16825]

Not placed at a step:
Other members. Genes: Bra003159 (M4CG26), Bra007034 (M4CS42), BRAPAZ1V2_A07P23720.2 (A0A3P6BS49), BRAPAZ1V2_A09P59380.2 (A0A8D9G2C6), BRAPAZ1V2_A06P49230.2 (A0A8D9G853), BRAPAZ1V2_A02P43300.2 (A0A8D9H9T2), BRAPAZ1V2_A10P13890.2 (A0ACM8RBV7)

Pathway: UMP biosynthesis via salvage pathway (pyrimidine metabolism) in Brassica rapa.
